A KEGG organism pathway
Organism: Kluyvera genomosp. 3 (Prokaryotes > Bacteria > Enterobacteria > Kluyvera)
Projected from a reference pathway through KEGG orthologs, so not all of it need apply to this organism.
Only part of this genome's gene assignments is listed here.

## Genes
mraY (GY169_19570): (GenBank) phospho-N-acetylmuramoyl-pentapeptide-transferase [K01000; EC 2.7.8.13]
dadX (GY169_09840): (GenBank) catabolic alanine racemase DadX [K01775; EC 5.1.1.1]
alr (GY169_21900): (GenBank) alanine racemase [K01775; EC 5.1.1.1]
ddlA (GY169_18300): (GenBank) D-alanine--D-alanine ligase [K01921; EC 6.3.2.4]
GY169_19545: D-alanine--D-alanine ligase [K01921; EC 6.3.2.4]
murF (GY169_19575): (GenBank) UDP-N-acetylmuramoyl-tripeptide--D-alanyl-D-alanine ligase [K01929; EC 6.3.2.10]
murG (GY169_19555): (GenBank) undecaprenyldiphospho-muramoylpentapeptide beta-N-acetylglucosaminyltransferase [K02563; EC 2.4.1.227]

The pathway described above: Vancomycin resistance - Kluyvera genomosp. 3
KEGG pathway kgn01502
Class: Human Diseases > Drug resistance: antimicrobial
